Phospholipid metabolism in Pseudothauera lacus

Class: Lipid metabolism. Proteins placed by automatic annotation (unreviewed entries).

Member: acyl phosphate:glycerol-3-phosphate acyltransferase (EC 2.3.1.275). Genes: plsY (C8261_08325, A0A2T4IGA0)
  an acyl phosphate + sn-glycerol 3-phosphate = a 1-acyl-sn-glycero-3-phosphate + phosphate [RHEA:34075]
Member: phosphate acyltransferase (EC 2.3.1.274). Genes: plsX (C8261_00240, A0A2T4IJF8)
  a fatty acyl-[ACP] + phosphate = an acyl phosphate + holo-[ACP] [RHEA:42292]
